Phosphatidylinositol signaling system - Schistocerca gregaria (desert locust)
KEGG pathway sgre04070
Organism: Schistocerca gregaria (desert locust) (Eukaryotes > Animals > Insects > other Insecta)
The steps and any description are KEGG's general ones. This genome's genes are matched to them by orthology.
Class: Environmental Information Processing > Signal transduction

Reactions:
1D-myo-Inositol 3-phosphate => myo-Inositol. 1D-myo-Inositol 3-phosphate + H2O <=> myo-Inositol + Orthophosphate (R01187, EC 3.1.3.25). Catalysed by myo-inositol-1(or 4)-monophosphatase: 126365771; inositol-phosphate phosphatase / L-galactose 1-phosphate phosphatase: 126324494.
myo-Inositol + CDP-diacylglycerol => 1-Phosphatidyl-D-myo-inositol. CDP-diacylglycerol + myo-Inositol <=> CMP + 1-Phosphatidyl-D-myo-inositol (R01802, EC 2.7.8.11). Catalysed by CDP-diacylglycerol--inositol 3-phosphatidyltransferase: Pis (126285320), 126316677.
1-Phosphatidyl-D-myo-inositol => 1,2-Diacyl-sn-glycerol + Inositol 1-phosphate. 1-Phosphatidyl-D-myo-inositol + H2O <=> Inositol 1-phosphate + 1,2-Diacyl-sn-glycerol (R03332, EC 3.1.4.11). Catalysed by phosphatidylinositol phospholipase C, gamma-1: sl (126268133); phosphatidylinositol phospholipase C, delta: 126298804; phosphatidylinositol phospholipase C, beta: Plc21C (126278954), 126281662, norpA (126291772).
Inositol 1-phosphate => myo-Inositol. Inositol 1-phosphate + H2O <=> myo-Inositol + Orthophosphate (R01185, EC 3.1.3.25). Catalysed by myo-inositol-1(or 4)-monophosphatase: 126365771; inositol-phosphate phosphatase / L-galactose 1-phosphate phosphatase: 126324494.
1,2-Diacyl-sn-glycerol => Phosphatidate. ATP + 1,2-Diacyl-sn-glycerol <=> ADP + Phosphatidate (R02240, EC 2.7.1.107). Catalysed by diacylglycerol kinase (ATP): 126267225, rdgA (126282166), 126298407, 126334721.
Phosphatidate => CDP-diacylglycerol. CTP + Phosphatidate <=> Diphosphate + CDP-diacylglycerol (R01799, EC 2.7.7.41). Catalysed by phosphatidate cytidylyltransferase: Cds (126283992).
1-Phosphatidyl-D-myo-inositol => 1-Phosphatidyl-1D-myo-inositol 4-phosphate. ATP + 1-Phosphatidyl-D-myo-inositol <=> ADP + 1-Phosphatidyl-1D-myo-inositol 4-phosphate (R03361, EC 2.7.1.67). Catalysed by phosphatidylinositol 4-kinase A: Pi4KIIIalpha (126284204); phosphatidylinositol 4-kinase type 2: Pi4KIIalpha (126366000); phosphatidylinositol 4-kinase B: 126336772.
1-Phosphatidyl-1D-myo-inositol 4-phosphate => 1-Phosphatidyl-D-myo-inositol 4,5-bisphosphate. ATP + 1-Phosphatidyl-1D-myo-inositol 4-phosphate <=> ADP + 1-Phosphatidyl-D-myo-inositol 4,5-bisphosphate (R03469, EC 2.7.1.68). Catalysed by 1-phosphatidylinositol-4-phosphate 5-kinase: PIP5K59B (126297383).
1-Phosphatidyl-D-myo-inositol 4,5-bisphosphate => D-myo-Inositol 1,4,5-trisphosphate + 1,2-Diacyl-sn-glycerol. 1-Phosphatidyl-D-myo-inositol 4,5-bisphosphate + H2O <=> D-myo-Inositol 1,4,5-trisphosphate + 1,2-Diacyl-sn-glycerol (R03435, EC 3.1.4.11). Catalysed by phosphatidylinositol phospholipase C, gamma-1: sl; phosphatidylinositol phospholipase C, delta: 126298804; phosphatidylinositol phospholipase C, beta: Plc21C, 126281662, norpA.
1D-myo-Inositol 1,4-bisphosphate => myo-Inositol 4-phosphate. 1D-myo-Inositol 1,3,4-trisphosphate + H2O <=> D-myo-Inositol 3,4-bisphosphate + Orthophosphate (R03427, EC 3.1.3.57). Catalysed by inositol polyphosphate 1-phosphatase: Ipp (126293447).
myo-Inositol 4-phosphate => myo-Inositol. myo-Inositol 4-phosphate + H2O <=> myo-Inositol + Orthophosphate (R01186, EC 3.1.3.25). Catalysed by myo-inositol-1(or 4)-monophosphatase: 126365771; inositol-phosphate phosphatase / L-galactose 1-phosphate phosphatase: 126324494.
D-myo-Inositol 1,4,5-trisphosphate => 1D-myo-Inositol 1,3,4,5-tetrakisphosphate. ATP + D-myo-Inositol 1,4,5-trisphosphate <=> ADP + 1D-myo-Inositol 1,3,4,5-tetrakisphosphate (R03433, EC 2.7.1.127). Catalysed by 1D-myo-inositol-triphosphate 3-kinase: 126292259, IP3K1 (126350038).
1D-myo-Inositol 1,3,4-trisphosphate => D-myo-Inositol 3,4-bisphosphate. 1D-myo-Inositol 1,4-bisphosphate + H2O <=> myo-Inositol 4-phosphate + Orthophosphate (R03393, EC 3.1.3.57). Catalysed by inositol polyphosphate 1-phosphatase: Ipp.
1D-myo-Inositol 1,3,4-trisphosphate => 1D-myo-Inositol 1,3,4,6-tetrakisphosphate. ATP + 1D-myo-Inositol 1,3,4-trisphosphate <=> ADP + 1D-myo-Inositol 1,3,4,6-tetrakisphosphate (R03429, EC 2.7.1.159). Catalysed by inositol-1,3,4-trisphosphate 5/6-kinase / inositol-tetrakisphosphate 1-kinase: 126292161.
1D-myo-Inositol 1,3,4,6-tetrakisphosphate => 1D-myo-Inositol 1,3,4,5,6-pentakisphosphate. ATP + 1D-myo-Inositol 1,3,4,6-tetrakisphosphate <=> ADP + 1D-myo-Inositol 1,3,4,5,6-pentakisphosphate (R03478, EC 2.7.1.140). Catalysed by inositol-polyphosphate multikinase: 126322655.
Phytic acid => 1-Diphosinositol pentakisphosphate. ATP + Phytic acid <=> ADP + 1-Diphosinositol pentakisphosphate (R05799, EC 2.7.4.24). Catalysed by inositol-hexakisphosphate/diphosphoinositol-pentakisphosphate 1-kinase: l(1)G0196 (126297424).
1-Diphosinositol pentakisphosphate => 1D-myo-Inositol 1,5-bis(diphosphate) 2,3,4,6-tetrakisphosphate. ATP + 1-Diphosinositol pentakisphosphate <=> ADP + 1D-myo-Inositol 1,5-bis(diphosphate) 2,3,4,6-tetrakisphosphate (R10548, EC 2.7.4.21). Catalysed by inositol-hexakisphosphate 5-kinase: 126353830, 126354106.
Phytic acid => 5-PP-InsP5. ATP + Phytic acid <=> ADP + 5-PP-InsP5 (R09087, EC 2.7.4.21). Catalysed by inositol-hexakisphosphate 5-kinase: 126353830, 126354106.
5-PP-InsP5 => 1D-myo-Inositol 1,5-bis(diphosphate) 2,3,4,6-tetrakisphosphate. ATP + 5-PP-InsP5 <=> ADP + 1D-myo-Inositol 1,5-bis(diphosphate) 2,3,4,6-tetrakisphosphate (R08964, EC 2.7.4.24). Catalysed by inositol-hexakisphosphate/diphosphoinositol-pentakisphosphate 1-kinase: l(1)G0196.
1D-myo-Inositol 1,3,4,5-tetrakisphosphate => 1D-myo-Inositol 1,3,4,5,6-pentakisphosphate. ATP + 1D-myo-Inositol 1,3,4,5-tetrakisphosphate <=> ADP + 1D-myo-Inositol 1,3,4,5,6-pentakisphosphate (R10953, EC 2.7.1.151). Catalysed by inositol-polyphosphate multikinase: 126322655.
D-myo-Inositol 1,4,5-trisphosphate => 1D-myo-Inositol 1,4,5,6-tetrakisphosphate. ATP + D-myo-Inositol 1,4,5-trisphosphate <=> ADP + 1D-myo-Inositol 1,4,5,6-tetrakisphosphate (R05800, EC 2.7.1.151). Catalysed by inositol-polyphosphate multikinase: 126322655.
1D-myo-Inositol 1,4,5,6-tetrakisphosphate => 1D-myo-Inositol 1,3,4,5,6-pentakisphosphate. ATP + 1D-myo-Inositol 1,4,5,6-tetrakisphosphate <=> ADP + 1D-myo-Inositol 1,3,4,5,6-pentakisphosphate (R05801, EC 2.7.1.151). Catalysed by inositol-polyphosphate multikinase: 126322655.
1-Phosphatidyl-D-myo-inositol 4,5-bisphosphate => 1-Phosphatidyl-1D-myo-inositol 4-phosphate. 1-Phosphatidyl-D-myo-inositol 4,5-bisphosphate + H2O <=> 1-Phosphatidyl-1D-myo-inositol 4-phosphate + Orthophosphate (R04404, EC 3.1.3.36). Catalysed by inositol polyphosphate 5-phosphatase INPP5B/F: 126336462; inositol polyphosphate 5-phosphatase INPP5E: INPP5E (126335169); synaptojanin: Synj (126297796).
1-Phosphatidyl-1D-myo-inositol 4-phosphate => 1-Phosphatidyl-1D-myo-inositol 3,4-bisphosphate. ATP + 1-Phosphatidyl-1D-myo-inositol 4-phosphate <=> ADP + 1-Phosphatidyl-1D-myo-inositol 3,4-bisphosphate (R05795, EC 2.7.1.154). Catalysed by phosphatidylinositol-4-phosphate 3-kinase: Pi3K68D (126282227).
1-Phosphatidyl-1D-myo-inositol 3-phosphate => 1-Phosphatidyl-D-myo-inositol. 1-Phosphatidyl-1D-myo-inositol 3-phosphate + H2O <=> 1-Phosphatidyl-D-myo-inositol + Orthophosphate (R03363, EC 3.1.3.67). Catalysed by phosphatidylinositol-3,4,5-trisphosphate 3-phosphatase and dual-specificity protein phosphatase PTEN: 126336552.
1-Phosphatidyl-D-myo-inositol => 1-Phosphatidyl-1D-myo-inositol 3-phosphate. ATP + 1-Phosphatidyl-D-myo-inositol <=> ADP + 1-Phosphatidyl-1D-myo-inositol 3-phosphate (R03362, EC 2.7.1.137, 2.7.1.154). Catalysed by phosphatidylinositol 3-kinase: Pi3K59F (126282110); phosphatidylinositol-4-phosphate 3-kinase: Pi3K68D.
1-Phosphatidyl-1D-myo-inositol 3-phosphate => 1-Phosphatidyl-1D-myo-inositol 3,5-bisphosphate. ATP + 1-Phosphatidyl-1D-myo-inositol 3-phosphate <=> ADP + 1-Phosphatidyl-1D-myo-inositol 3,5-bisphosphate (R05802, EC 2.7.1.150). Catalysed by 1-phosphatidylinositol-3-phosphate 5-kinase: 126354444.
1-Phosphatidyl-1D-myo-inositol 3,5-bisphosphate => 1-Phosphatidyl-1D-myo-inositol 5-phosphate. 1-Phosphatidyl-1D-myo-inositol 3,5-bisphosphate + H2O <=> 1-Phosphatidyl-1D-myo-inositol 5-phosphate + Orthophosphate (R10928, EC 3.1.3.95). Catalysed by myotubularin-related protein 1/2: mtm (126299610); myotubularin-related protein 3/4: 126285357; myotubularin-related protein 6/7/8: Mtmr6 (126282028); myotubularin-related protein 14: EDTP (126298153).
1-Phosphatidyl-1D-myo-inositol 5-phosphate => 1-Phosphatidyl-D-myo-inositol 4,5-bisphosphate. ATP + 1-Phosphatidyl-1D-myo-inositol 5-phosphate <=> ADP + 1-Phosphatidyl-D-myo-inositol 4,5-bisphosphate (R05803, EC 2.7.1.149). Catalysed by 1-phosphatidylinositol-5-phosphate 4-kinase: PIP4K (126298616).
1-Phosphatidyl-D-myo-inositol 4,5-bisphosphate => Phosphatidylinositol-3,4,5-trisphosphate. ATP + 1-Phosphatidyl-D-myo-inositol 4,5-bisphosphate <=> ADP + Phosphatidylinositol-3,4,5-trisphosphate (R04545, EC 2.7.1.153). Catalysed by phosphatidylinositol-4,5-bisphosphate 3-kinase catalytic subunit alpha/beta/delta: Pi3K92E (126354098).
Phosphatidylinositol-3,4,5-trisphosphate => 1-Phosphatidyl-D-myo-inositol 4,5-bisphosphate. Phosphatidylinositol-3,4,5-trisphosphate + H2O <=> 1-Phosphatidyl-D-myo-inositol 4,5-bisphosphate + Orthophosphate (R04513, EC 3.1.3.67). Catalysed by phosphatidylinositol-3,4,5-trisphosphate 3-phosphatase and dual-specificity protein phosphatase PTEN: 126336552.
1-Phosphatidyl-D-myo-inositol 4,5-bisphosphate => 1-Phosphatidyl-1D-myo-inositol 5-phosphate. 1-Phosphatidyl-D-myo-inositol 4,5-bisphosphate + H2O <=> 1-Phosphatidyl-1D-myo-inositol 5-phosphate + Orthophosphate (R08981, EC 3.1.3.78). Catalysed by phosphatidylinositol-4,5-bisphosphate 4-phosphatase: 126354421.
Phosphatidylinositol-3,4,5-trisphosphate => 1-Phosphatidyl-1D-myo-inositol 3,4-bisphosphate. Phosphatidylinositol-3,4,5-trisphosphate + H2O <=> 1-Phosphatidyl-1D-myo-inositol 3,4-bisphosphate + Orthophosphate (R09827, EC 3.1.3.36). Catalysed by inositol polyphosphate 5-phosphatase INPP5B/F: 126336462; inositol polyphosphate 5-phosphatase INPP5E: INPP5E; synaptojanin: Synj.
1-Phosphatidyl-1D-myo-inositol 4-phosphate => 1,2-Diacyl-sn-glycerol + 1D-myo-Inositol 1,4-bisphosphate. 1-Phosphatidyl-1D-myo-inositol 4-phosphate + H2O <=> 1D-myo-Inositol 1,4-bisphosphate + 1,2-Diacyl-sn-glycerol (R10952, EC 3.1.4.11). Catalysed by phosphatidylinositol phospholipase C, gamma-1: sl; phosphatidylinositol phospholipase C, delta: 126298804; phosphatidylinositol phospholipase C, beta: Plc21C, 126281662, norpA.
1-Phosphatidyl-1D-myo-inositol 4-phosphate => 1-Phosphatidyl-D-myo-inositol. 1-Phosphatidyl-1D-myo-inositol 4-phosphate + H2O <=> 1-Phosphatidyl-D-myo-inositol + Orthophosphate (R11680, EC 3.1.3.-). Catalysed by phosphatidylinositol 4-phosphatase: Sac1 (126278072); phosphatidylinositol 4-phosphatase: sp3 (126356113).
1-Phosphatidyl-D-myo-inositol => 1-Phosphatidyl-1D-myo-inositol 5-phosphate. ATP + 1-Phosphatidyl-D-myo-inositol <=> ADP + 1-Phosphatidyl-1D-myo-inositol 5-phosphate (R10951, EC 2.7.1.150). Catalysed by 1-phosphatidylinositol-3-phosphate 5-kinase: 126354444.

Other genes on the map:
126268001: calmodulin-like protein 4 [K02183]
126298073: calmodulin [K02183]
Eip63F-1 (126319460): calcium-binding protein E63-1 isoform X1 [K02183]
126329090: neo-calmodulin-like [K02183]
126329930: calmodulin-A-like [K02183]
126338041: calmodulin [K02183]
126353858: calmodulin-like isoform X1 [K02183]
Pkc53E (126281608): protein kinase C, brain isozyme isoform X1 [K02677; EC 2.7.11.13]
Itpr (126297631): inositol 1,4,5-triphosphate receptor type 1 [K04958]
126356298: putative inositol monophosphatase 3 [K15759; EC 3.1.3.7]
